Organism: Ureibacillus sinduriensis BLB-1 = JCM 15800. Proteins placed by automatic annotation (unreviewed entries).

Sub-pathway: CTP from cytidine
Step 1 of 3: uridine/cytidine kinase (EC 2.7.1.48). Genes: udk (CD33_15445, A0A0A3HPJ2)
  cytidine + ATP = CMP + ADP + H(+) [RHEA:24674]
  uridine + ATP = UMP + ADP + H(+) [RHEA:16825]

Pathway: CTP biosynthesis via salvage pathway (pyrimidine metabolism) in Ureibacillus sinduriensis BLB-1 = JCM 15800.
